Organism: Microbacterium hydrocarbonoxydans. Proteins placed by automatic annotation (unreviewed entries).

Other members. Genes: lspA (RS84_02617, A0A0M2HNF1), lspA (SAMN04489807_0313, A0A1H4IUX8), lspA (SAMN04489807_1572, A0A1H4KX61), lspA (SAMN04489807_0057, A0A1H4RK80)

Pathway: lipoprotein biosynthesis (signal peptide cleavage) (protein modification) in Microbacterium hydrocarbonoxydans.
